CTP biosynthesis via salvage pathway in Niallia circulans

Class: Pyrimidine metabolism. Proteins placed by automatic annotation (unreviewed entries).

Sub-pathway: CTP from cytidine
Step 1 of 3: uridine/cytidine kinase (EC 2.7.1.48). Genes: udk (ABW02_20000, A0A0J1IAL7)
  cytidine + ATP = CMP + ADP + H(+) [RHEA:24674]
  uridine + ATP = UMP + ADP + H(+) [RHEA:16825]
